A pathway in Mus musculus.

Steps of the pathway:
- Tgfb2 is linked to Tgfbr1
- Tgfbr1 -> Map3k7
- Map3k7 -> Map2k6
- Map2k6 -> Mapk14
- Mapk14 -> Pla2g4a
- Mapk14 -> Mknk1
- Mapk14 -> Mapkapk5
- Mapk14 -> Mapk14 (Translocate)
- Mknk1 -> Translation
- Mapkapk5 -> Hspb1
- Mapk14 -> Mapkapk2
- Mapk14 -> Rps6ka5
- Mapk14 -> Elk1
- Mapk14 -> Mef2d
- Mapk14 -> (Max, Myc)
- Mapk14 -> Stat1
- Mapk14 -> Atf2
- Mapk14 -> Ddit3
- Mapkapk2 -> Mapkapk2 (Translocate)
- Mapkapk2 -> Creb1
- Mapkapk2 -> Hspb1
- Rps6ka5 -> Creb1
- Rps6ka5 -> HMGN1
- Stress: Osmotic shock g-radiation, Anisomycin -> Cdc42
- Stress: Osmotic shock g-radiation, Anisomycin -> Rac1
- Cdc42 -> Map3k9
- Map3k9 -> Map2k4
- Map3k9 -> Map2k6
- Map2k4 -> Mapk14
- Rac1 -> Map3k9
- Rac1 -> Map3k1
- Map3k1 -> Map2k4
- (Traf2, Ripk1, Daxx, Tradd) is linked to FASL, Inflammatory Cytokines, UV, etc.
- (Traf2, Ripk1, Daxx, Tradd) -> Map3k5
- Map3k5 -> [Apoptosis]
- Map3k5 -> Map2k6
- (Grb2, Shc1, Rasgrf1) is linked to Hras
- Hras -> Rac1
- Rasgrf1 is linked to Growth Factors, UV Trophic Factors, etc.
- Transcription factors drives transcription or translation of DNA transcription
- DNA transcription -> Cytokines Production, Apoptosis, etc.

Gene products (34): Mapkapk2, Grb2, Traf2, Mapkapk5, Hspb1, Shc1, Map2k6, Map3k9, Rac1, Tgfbr1, Mef2d, Atf2, Stat1, Creb1, Map3k5, Mknk1, Map3k7, Ripk1, Rps6ka5, Mapk14, Elk1, Max, Hras, Cdc42, Hmgn1, Pla2g4a, Map2k4, Ddit3, Rasgrf1, Tgfb2, Daxx, Map3k1, Myc, Tradd

Pathway name: p38 MAPK signaling
Mus musculus pathway, WikiPathways WP400
This pathway was inferred from Homo sapiens pathway WP400.gpml (WP400_r137477) with a 97.0% conversion rate.
Classified as: p38 MAPK signaling pathway

p38 MAPKs are members of the MAPK family that are activated by a variety of environmental stresses and inflammatory cytokines. Stress signals are delivered to this cascade by members of small GTPases of the Rho family (Rac, Rho, Cdc42). As with other MAPK cascades, the membrane-proximal component is a MAPKKK, typically a MEKK or a mixed lineage kinase (MLK). The MAPKKK phosphorylates and activated MKK3/5, the p38 MAPK kinase. MKK3/6 can also be activated directly by ASK1, which is stimulated by apoptotic stimuli. P38 MAK is involved in regulation of Hsp27 and MAPKAP-2 and several transcription factors including ATF2, STAT1, THE Max/Myc complex, MEF-2, ELK-1 and indirectly CREB via activation of MSK1.

Proteins on this pathway have targeted assays available via the CPTAC Assay Portal.

Linked pathways: Apoptosis
Notes on components:
- Ripk1: receptor (TNFRSF)-interacting serine-threonine kinase 1
- Rasgrf1: PDZ domain containing guanine nucleotide exchange
References:
- Roberson MS et al. (1999) Activation of the p38 mitogen-activated protein kinase pathway by gonadotropin-releasing hormone. Endocrinology. PMID 10067858
- Ichijo H (1999) From receptors to stress-activated MAP kinases. Oncogene. PMID 10557099
- Lewis TS et al. (2000) Identification of novel MAP kinase pathway signaling targets by functional proteomics and mass spectrometry. Mol Cell. PMID 11163208
- Li S et al. (1999) Cell-type-specific activation of p38 protein kinase cascades by the novel tumor promoter palytoxin. Toxicol Appl Pharmacol. PMID 10527909
- Wysk M et al. (1999) Requirement of mitogen-activated protein kinase kinase 3 (MKK3) for tumor necrosis factor-induced cytokine expression. Proc Natl Acad Sci U S A. PMID 10097111
- Tibbles LA et al. (1999) The stress-activated protein kinase pathways. Cell Mol Life Sci. PMID 10487205
- Herlaar E et al. (1999) p38 MAPK signalling cascades in inflammatory disease. Mol Med Today. PMID 10498912
- Kyriakis JM (1999) Making the connection: coupling of stress-activated ERK/MAPK (extracellular-signal-regulated kinase/mitogen-activated protein kinase) core signalling modules to extracellular stimuli and biological responses. Biochem Soc Symp. PMID 10207619